# Oxidative phosphorylation - Nitrosomonas europaea
KEGG pathway neu00190
Organism: Nitrosomonas europaea (Prokaryotes > Bacteria > Betaproteobacteria > Nitrosomonas)
Genes are placed on KEGG's reference pathway by orthology. The organism may not use every step.
Class: Metabolism > Energy metabolism

Reactions:
  Succinate + Quinone => Fumarate + Hydroquinone. Quinone + Succinate <=> Hydroquinone + Fumarate (R02164, EC 1.3.5.1). Catalysed by succinate dehydrogenase flavoprotein subunit: sdhA (NE1048); succinate dehydrogenase iron-sulfur subunit: sdhB (NE2371); succinate dehydrogenase cytochrome b subunit: NE1046; succinate dehydrogenase membrane anchor subunit: sdhD (NE1047).
  Ubiquinone + NADH + H+ => Ubiquinol + NAD+. Ubiquinone + NADH + H+ + 4 H+ <=> Ubiquinol + NAD+ + 4 H+ (R11945, EC 7.1.1.2). Catalysed by NADH-quinone oxidoreductase subunit A: nuoA (NE1777); NADH-quinone oxidoreductase subunit B: nuoB (NE1776); NADH-quinone oxidoreductase subunit C: nuoC (NE1775); NADH-quinone oxidoreductase subunit D: nuoD (NE1774); NADH-quinone oxidoreductase subunit E: nuoE (NE1773); NADH-quinone oxidoreductase subunit F: nuoF (NE1772); NADH-quinone oxidoreductase subunit G: nuoG (NE1771); NADH-quinone oxidoreductase subunit H: nuoH (NE1770); NADH-quinone oxidoreductase subunit I: nuoI (NE1769); NADH-quinone oxidoreductase subunit J: nuoJ (NE1768); NADH-quinone oxidoreductase subunit K: nuoK (NE1767); NADH-quinone oxidoreductase subunit L: nuoL (NE1766); NADH-quinone oxidoreductase subunit M: nuoM (NE1765); NADH-quinone oxidoreductase subunit N: nuoN (NE1764).

Other genes on the map:
  NE2216: FAD-dependent pyridine nucleotide-disulphide oxidoreductase [K03885; EC 1.6.5.9]
  NE0809: Rieske iron-sulfur protein 2Fe-2S subunit [K00411; EC 7.1.1.8]
  NE0810: Cytochrome b/b6 [K00412]
  petC (NE0811): Cytochrome c1 [K00413]
  ctaB (NE1010): UbiA prenyltransferase [K02257; EC 2.5.1.141]
  coxC (NE1013): Cytochrome c oxidase, subunit III [K02276; EC 7.1.1.9]
  coxA2 (NE0683): Cytochrome c oxidase, subunit I [K02274; EC 7.1.1.9]
  coxA (NE1016): Cytochrome c oxidase, subunit I [K02274; EC 7.1.1.9]
  coxB (NE0684): possible cytochrome-c oxidase (EC 1.9.3.1) chain II [K02275; EC 7.1.1.9]
  coxB (NE1017): coxB; cytochrome C oxidase polypeptide II precursor (cytochrome AA3 subunit 2) transmembrane protein [K02275; EC 7.1.1.9]
  ctaG (NE1015): putative cytochrome C oxidase assembly transmembrane protein [K02258]
  NE0431: Cytochrome oxidase assembly [K02259; EC 1.17.99.9]
  NE0925: Cytochrome c, class IC:Cytochrome c, class I [K00406]
  cyt_c552 (NE0102): Cytochrome c-552 precursor [K08738]
  atpA (NE0204): FoF1-type ATP synthase alpha subunit [K02111; EC 7.1.2.2, 7.2.2.1]
  atpD (NE0206): FoF1-type ATP synthase beta subunit [K02112; EC 7.1.2.2, 7.2.2.1]
  atpG (NE0205): ATP synthase gamma subunit [K02115]
  atpH (NE0203): ATP synthase, delta (OSCP) subunit [K02113]
  atpC (NE0207): ATP synthase, Delta/Epsilon chain [K02114]
  atpB (NE0200): ATP synthase A subunit [K02108]
  atpF (NE0202): ATP synthase B/B' CF(0) [K02109]
  atpE (NE0201): ATP synthase subunit C [K02110]
  NE0323: Polyphosphate kinase [K00937; EC 2.7.4.1]

Modules complete in this genome:
  NADH:quinone oxidoreductase, prokaryotes (M00144)
  Succinate dehydrogenase, prokaryotes (M00149)
  Cytochrome bc1 complex respiratory unit (M00151)
  Cytochrome c oxidase, prokaryotes (M00155)
  F-type ATPase, prokaryotes and chloroplasts (M00157)
